EMBL GEMs Gemella bergeriae ATCC 700627: Butanoate metabolism
Organism: Gemella bergeriae ATCC 700627
3 reactions and 3 genes.
The model file names no subsystems; reactions are grouped by the subsystem or pathway that their identifiers have in BiGG, VMH, KEGG or MetaCyc, so a group may be only a fragment of its pathway.

reaction | equation | compartment | EC | gene rule | PMID
Butyrate kinase | ATP + Butyrate (n-C4:0) => ADP + Butanoyl phosphate | cytosol | 2.7.2.7 | WP_021752780.1 | -
Phosphate butyryltransferase | Butanoyl-CoA + Phosphate <=> CoA + Butanoyl phosphate | cytosol | 2.3.1.19 | WP_021752887.1 or WP_040460875.1 | -
HCO3 equilibration reaction | CO2 + H2O <=> H+ + Bicarbonate | cytosol | 4.2.1.1 | none (spontaneous) | -